A KEGG organism pathway
Organism: Leishmania braziliensis (Eukaryotes > Protists > Euglenozoa > Kinetoplasts)
Derived from the reference map by orthology, which does not show that the pathway is active here.

Reactions
Succinate semialdehyde => Succinate. Succinate semialdehyde + NAD+ + H2O <=> Succinate + NADH + H+ (R00713, EC 1.2.1.16). Catalysed by succinate-semialdehyde dehydrogenase / glutarate-semialdehyde dehydrogenase: LBRM_35_1950.
Succinate semialdehyde => Succinate. Succinate semialdehyde + NADP+ + H2O <=> Succinate + NADPH + H+ (R00714, EC 1.2.1.16, 1.2.1.79). Catalysed by succinate-semialdehyde dehydrogenase / glutarate-semialdehyde dehydrogenase: LBRM_35_1950.
Acetoacetate <=> Acetoacetyl-CoA. Succinyl-CoA + Acetoacetate <=> Succinate + Acetoacetyl-CoA (R00410, EC 2.8.3.5). Catalysed by 3-oxoacid CoA-transferase: LBRM_33_2630.
Crotonoyl-CoA <=> (S)-3-Hydroxybutanoyl-CoA. (S)-3-Hydroxybutanoyl-CoA <=> Crotonoyl-CoA + H2O (R03026, EC 4.2.1.17). Catalysed by enoyl-CoA hydratase: LBRM_29_2280.
(S)-3-Hydroxybutanoyl-CoA <=> Acetoacetyl-CoA. (S)-3-Hydroxybutanoyl-CoA + NAD+ <=> Acetoacetyl-CoA + NADH + H+ (R01975, EC 1.1.1.35). Catalysed by 3-hydroxyacyl-CoA dehydrogenase: LBRM_35_1270.

This pathway is Butanoate metabolism - Leishmania braziliensis.
KEGG pathway lbz00650
Class: Metabolism > Carbohydrate metabolism
